Thiamine metabolism - Thermoanaerobacter pseudethanolicus
KEGG pathway tpd00730
Organism: Thermoanaerobacter pseudethanolicus (Prokaryotes > Bacteria > Clostridia > Thermoanaerobacter)
Genes are placed on KEGG's reference pathway by orthology. The organism may not use every step.
Class: Metabolism > Metabolism of cofactors and vitamins

Thiamine salvage pathway, HMP/HET => TMP (module M00899, complete in this genome)
1) 5-(2-Hydroxyethyl)-4-methylthiazole => 4-Methyl-5-(2-phosphooxyethyl)thiazole. ATP + 5-(2-Hydroxyethyl)-4-methylthiazole <=> ADP + 4-Methyl-5-(2-phosphooxyethyl)thiazole (R04448, EC 2.7.1.50). Catalysed by hydroxyethylthiazole kinase: Teth39_1654.
2) New starting compound: 4-Amino-5-hydroxymethyl-2-methylpyrimidine => 4-Amino-2-methyl-5-(phosphooxymethyl)pyrimidine. ATP + 4-Amino-5-hydroxymethyl-2-methylpyrimidine <=> ADP + 4-Amino-2-methyl-5-(phosphooxymethyl)pyrimidine (R03471, EC 2.7.1.49). Catalysed by hydroxymethylpyrimidine/phosphomethylpyrimidine kinase: Teth39_1656.
3) 4-Amino-2-methyl-5-(phosphooxymethyl)pyrimidine => 4-Amino-5-hydroxymethyl-2-methylpyrimidine diphosphate. ATP + 4-Amino-2-methyl-5-(phosphooxymethyl)pyrimidine <=> ADP + 4-Amino-5-hydroxymethyl-2-methylpyrimidine diphosphate (R04509, EC 2.7.4.7). Catalysed by hydroxymethylpyrimidine/phosphomethylpyrimidine kinase: Teth39_1656.
4) 4-Amino-5-hydroxymethyl-2-methylpyrimidine diphosphate + 4-Methyl-5-(2-phosphooxyethyl)thiazole => Thiamin monophosphate. 4-Amino-5-hydroxymethyl-2-methylpyrimidine diphosphate + 4-Methyl-5-(2-phosphooxyethyl)thiazole <=> Diphosphate + Thiamin monophosphate (R03223, EC 2.5.1.3). Catalysed by thiamine-phosphate pyrophosphorylase: Teth39_1655.

Thiamine biosynthesis, prokaryotes, AIR (+ DXP/tyrosine) => TMP/TPP (module M00127, partly present)
1) Sulfur-carrier protein => Adenylyl-[sulfur-carrier protein]. Reaction R07459. No gene is listed for this step.
2) Adenylyl-[sulfur-carrier protein] => Thiocarboxy-[sulfur-carrier protein]. [Enzyme]-S-sulfanylcysteine + Adenylyl-[sulfur-carrier protein] + Reduced acceptor <=> AMP + Thiocarboxy-[sulfur-carrier protein] + [Enzyme]-cysteine + Acceptor (R07461, EC 2.8.1.4). Catalysed by tRNA uracil 4-sulfurtransferase: Teth39_0798.
3) New starting compound: L-Tyrosine => Iminoglycine. L-Tyrosine + S-Adenosyl-L-methionine + Reduced acceptor <=> Iminoglycine + 4-Cresol + 5'-Deoxyadenosine + L-Methionine + Acceptor (R10246, EC 4.1.99.19). Catalysed by 2-iminoacetate synthase: Teth39_1703.
4) 1-Deoxy-D-xylulose 5-phosphate + Iminoglycine + Thiocarboxy-[sulfur-carrier protein] => 2-[(2R,5Z)-2-Carboxy-4-methylthiazol-5(2H)-ylidene]ethyl phosphate. Reaction R10247. No gene is listed for this step.
5) 2-[(2R,5Z)-2-Carboxy-4-methylthiazol-5(2H)-ylidene]ethyl phosphate => 2-(2-Carboxy-4-methylthiazol-5-yl)ethyl phosphate. Reaction R09977. No gene is listed for this step.
6) New starting compound: Aminoimidazole ribotide => 4-Amino-2-methyl-5-(phosphooxymethyl)pyrimidine. Aminoimidazole ribotide + S-Adenosyl-L-methionine <=> 4-Amino-2-methyl-5-(phosphooxymethyl)pyrimidine + 5'-Deoxyadenosine + L-Methionine + Formate + CO (R03472, EC 4.1.99.17). Catalysed by phosphomethylpyrimidine synthase: Teth39_0498.
7) 4-Amino-2-methyl-5-(phosphooxymethyl)pyrimidine => 4-Amino-5-hydroxymethyl-2-methylpyrimidine diphosphate. Reaction R04509 (Teth39_1656), as in step 3 of module M00899.
8) 4-Amino-5-hydroxymethyl-2-methylpyrimidine diphosphate + 2-(2-Carboxy-4-methylthiazol-5-yl)ethyl phosphate => Thiamin monophosphate. 4-Amino-5-hydroxymethyl-2-methylpyrimidine diphosphate + 2-(2-Carboxy-4-methylthiazol-5-yl)ethyl phosphate <=> Thiamin monophosphate + Diphosphate + CO2 (R10712, EC 2.5.1.3). Catalysed by thiamine-phosphate pyrophosphorylase: Teth39_1655.
9) Thiamin monophosphate => Thiamin diphosphate. Reaction R00617. No gene is listed for this step.

Further reactions
- Thiamin monophosphate => Thiamine. Thiamin monophosphate + H2O <=> Thiamine + Orthophosphate (R02135, EC 3.1.3.100). Catalysed by ribosome biogenesis GTPase / thiamine phosphate phosphatase: Teth39_1312.
- Thiamine => Thiamin diphosphate. ATP + Thiamine <=> AMP + Thiamin diphosphate (R00619, EC 2.7.6.2). Catalysed by thiamine pyrophosphokinase: Teth39_1310.
- Thiamin diphosphate => Thiamin monophosphate. Thiamin diphosphate + H2O <=> Thiamin monophosphate + Orthophosphate (R00615, EC 3.6.1.-). Catalysed by ribosome biogenesis GTPase / thiamine phosphate phosphatase: Teth39_1312.
- Thiamin diphosphate => Thiamin triphosphate. Thiamin diphosphate + ADP <=> Thiamin triphosphate + AMP (R11319, EC 2.7.4.3). Catalysed by adenylate kinase: Teth39_0394.
- D-Glyceraldehyde 3-phosphate + Pyruvate => 1-Deoxy-D-xylulose 5-phosphate. Pyruvate + D-Glyceraldehyde 3-phosphate <=> 1-Deoxy-D-xylulose 5-phosphate + CO2 (R05636, EC 2.2.1.7). Catalysed by 1-deoxy-D-xylulose-5-phosphate synthase: Teth39_1103.
- [Enzyme]-cysteine + L-Cysteine => [Enzyme]-S-sulfanylcysteine. [Enzyme]-cysteine + L-Cysteine <=> [Enzyme]-S-sulfanylcysteine + L-Alanine (R07460, EC 2.8.1.7). Catalysed by cysteine desulfurase: Teth39_0280, Teth39_0797.

Modules complete in this genome
- Thiamine salvage pathway, HMP/HET => TMP (M00899)
